Organism: Nocardiopsis metallicus. Proteins placed by automatic annotation (unreviewed entries).

Sub-pathway: 5-aminolevulinate from L-glutamyl-tRNA(Glu)
Step 1 of 2: glutamyl-tRNA reductase (EC 1.2.1.70). Genes: hemA (HNR07_004468, A0A840WK16)
  (S)-4-amino-5-oxopentanoate + tRNA(Glu) + NADP(+) = L-glutamyl-tRNA(Glu) + NADPH + H(+) [RHEA:12344]
Step 2 of 2: glutamate-1-semialdehyde 2,1-aminomutase (EC 5.4.3.8). Genes: hemL (HNR07_004459, A0A840WB28)
  (S)-4-amino-5-oxopentanoate = 5-aminolevulinate [RHEA:14265]

Sub-pathway: coproporphyrinogen-III from 5-aminolevulinate
Step 1 of 4: porphobilinogen synthase (EC 4.2.1.24). Genes: HNR07_004465 (A0A840WT64)
  2 5-aminolevulinate = porphobilinogen + 2 H2O + H(+) [RHEA:24064]
Step 4 of 4: uroporphyrinogen decarboxylase (EC 4.1.1.37). Genes: hemE (HNR07_002257, A0A840W2K6)
  uroporphyrinogen III + 4 H(+) = coproporphyrinogen III + 4 CO2 [RHEA:19865]

Pathway: protoporphyrin-IX biosynthesis (porphyrin-containing compound metabolism) in Nocardiopsis metallicus.
